EMBL GEMs Leucobacter salsicius M1 8: Carbohydrates and related molecules
Organism: Leucobacter salsicius M1 8
4 reactions and 1 gene.
The model file names no subsystems; reactions are grouped by the subsystem or pathway that their identifiers have in BiGG, VMH, KEGG or MetaCyc, so a group may be only a fragment of its pathway.

reaction | equation | compartment | EC | gene rule | PMID
Arabinose reductase | L-Arabinose + H+ + NADPH <-> NADP+ + L Arabinitol | cytosol | 1.1.1.2, 1.1.1.21 | WP_033349148.1 | -
FORAMD | H2O + Formamide -> Formate + Ammonium | cytosol | 3.5.1.49 | - | -
B phosphoglucomutase | Beta D glucose 6 phosphate <-> Beta D Glucose 1 phosphate | cytosol | 5.4.2.6 | - | -
Succinate dehydrogenase | FADH2 [cytosol] + 2 H+ [extracellular space] + Menaquinone 7 [cytosol] -> FAD [cytosol] + 2 H+ [cytosol] + Menaquinol 7 [cytosol] | several | - | - | -